Pentose phosphate pathway in Pelosinus fermentans B4

Class: Carbohydrate degradation. Proteins placed by automatic annotation (unreviewed entries).

Sub-pathway: D-glyceraldehyde 3-phosphate and beta-D-fructose 6-phosphate from D-ribose 5-phosphate and D-xylulose 5-phosphate (non-oxidative stage)
Step 2 of 3: transaldolase (EC 2.2.1.2). Genes: tal (FB4_2497, I8RMI3)
  D-sedoheptulose 7-phosphate + D-glyceraldehyde 3-phosphate = D-erythrose 4-phosphate + beta-D-fructose 6-phosphate [RHEA:17053]

Sub-pathway: D-ribulose 5-phosphate from D-glucose 6-phosphate (oxidative stage)
Step 1 of 3: glucose-6-phosphate dehydrogenase (NADP(+)) (EC 1.1.1.49); glucose-6-phosphate dehydrogenase [NAD(P)(+)] (EC 1.1.1.363). Genes: zwf (FB4_0744, I8RB66)
  D-glucose 6-phosphate + NADP(+) = 6-phospho-D-glucono-1,5-lactone + NADPH + H(+) [RHEA:15841]
Step 2 of 3: 6-phosphogluconolactonase (EC 3.1.1.31). Genes: pgl (FB4_0743, I9ATG0)
  6-phospho-D-glucono-1,5-lactone + H2O = 6-phospho-D-gluconate + H(+) [RHEA:12556]
Step 3 of 3: phosphogluconate dehydrogenase (NADP(+)-dependent, decarboxylating) (EC 1.1.1.44). Genes: FB4_1133 (I9L511)
  6-phospho-D-gluconate + NADP(+) = D-ribulose 5-phosphate + CO2 + NADPH [RHEA:10116]
